Sulfur relay system - Pseudomonas cimarronensis MAC6
KEGG pathway pcim04122
Organism: Pseudomonas cimarronensis MAC6 (Prokaryotes > Bacteria > other Gammaproteobacteria > Pseudomonadales)
The steps and any description are KEGG's general ones. This genome's genes are matched to them by orthology.
Only part of this genome's gene assignments is listed here.
Class: Genetic Information Processing > Folding, sorting and degradation

Ubiquitin and ubiquitin-like proteins (Ubls) are signalling messengers that control many cellular functions, such as cell proliferation, apoptosis, and DNA repair. It is suggested that Ub-protein modification evolved from prokaryotic sulfurtransfer systems. Molybdenum cofactor (Moco) and thiamin are sulfur-containing cofactors whose biosynthesis includes a key sulfur transfer step that uses unique sulfur carrier proteins, MoaD and ThiS. Ubiquitin, MoaD, and ThiS are all structurally related proteins whose C-termini are activated through adenylation by homologous E1-like enzymes. s2T biosynthesis may share similar chemistry with Moco and thiamin synthesis. In Saccharomyces cerevisiae, Urm1 and Uba4 function as part of a ubl protein conjugation system, though they have sequence homology to bacterial sulfur-transfer enzymes and the ability to function in sulfur transfer.

Genes:
- moaE (ACOCLD_07475): molybdopterin synthase catalytic subunit [K03635; EC 2.8.1.12]
- moaC (ACOCLD_07465): cyclic pyranopterin monophosphate synthase [K03637; EC 4.6.1.17]
- moaB (ACOCLD_09660): molybdopterin adenylyltransferase [K03638; EC 2.7.7.75]
